Glycerophospholipid metabolism in Capillibacterium thermochitinicola

Class: Membrane lipid metabolism. Proteins placed by automatic annotation (unreviewed entries).

Member: glycerol-3-phosphate dehydrogenase [NAD(P)(+)] (EC 1.1.1.94); glycerol-3-phosphate dehydrogenase (NAD(+)) (EC 1.1.1.8). Genes: gpsA (G5B42_08565, A0A8J6I333)
  sn-glycerol 3-phosphate + NAD(+) = dihydroxyacetone phosphate + NADH + H(+) [RHEA:11092]
  sn-glycerol 3-phosphate + NADP(+) = dihydroxyacetone phosphate + NADPH + H(+) [RHEA:11096]
